UDP-alpha-D-glucuronate biosynthesis in Alteromonas portus

Class: Nucleotide-sugar biosynthesis. Proteins placed by automatic annotation (unreviewed entries).

Sub-pathway: UDP-alpha-D-glucuronate from UDP-alpha-D-glucose
Step 1 of 1: UDP-glucose 6-dehydrogenase (EC 1.1.1.22). Genes: E5672_16820 (A0A4U0Z6U4)
  UDP-alpha-D-glucose + 2 NAD(+) + H2O = UDP-alpha-D-glucuronate + 2 NADH + 3 H(+) [RHEA:23596]
